# DNA damage response > nucleotide excision repair (NER) > transcription-coupled nucleotide excision repair (TC-NER) > DNA repair protein (CSB/ERCC6)

Organism: Vaccinium macrocarpon
Source: MapMan bin assignment (PLAZA 5.0)

Genes assigned to this bin (1):
- vmacro02676

Identifier: 14.6.2.2
Parent bin: DNA damage response > nucleotide excision repair (NER) > transcription-coupled nucleotide excision repair (TC-NER)
